Organism: Vibrio chagasii. Proteins placed by automatic annotation (unreviewed entries).

Sub-pathway: S-methyl-5-thio-alpha-D-ribose 1-phosphate from S-methyl-5'-thioadenosine (hydrolase route)
Step 1 of 2: adenosylhomocysteine nucleosidase (EC 3.2.2.9); methylthioadenosine nucleosidase (EC 3.2.2.16). Genes: mtnN (BTO10_08955, A0A2S7VBX6)
  S-methyl-5'-thioadenosine + H2O = 5-(methylsulfanyl)-D-ribose + adenine [RHEA:13617]
  5'-deoxyadenosine + H2O = 5-deoxy-D-ribose + adenine [RHEA:29859]
  S-adenosyl-L-homocysteine + H2O = S-(5-deoxy-D-ribos-5-yl)-L-homocysteine + adenine [RHEA:17805]

Pathway: L-methionine biosynthesis via salvage pathway (amino-acid biosynthesis) in Vibrio chagasii.
